Transport, Outer Membrane in Paracoccus sediminis DSM 26170
Subsystem of EMBL GEMs Paracoccus sediminis DSM 26170, a genome-scale metabolic model of Paracoccus sediminis DSM 26170. It holds 18 reactions and 5 genes.
The model file names no subsystems; reactions are grouped by the subsystem or pathway that their identifiers have in BiGG, VMH, KEGG or MetaCyc, so a group may be only a fragment of its pathway.

reaction | equation | compartment | EC | gene rule | PMID
2DHGLCNtex: Ketogluconate transport via diffusion  extracellular to periplasm | 2-Dehydro-D-gluconate [extracellular space] <=> 2-Dehydro-D-gluconate [periplasm] | several | - | - | -
3OXOADPt_ex: 3OXOADPt LPAREN ex RPAREN | 3-Oxoadipate [extracellular space] <=> 3-Oxoadipate [periplasm] | several | - | - | -
4HBZtex: 4-Hydroxybenzoate transport (extracellular) | 4-Hydroxybenzoate [extracellular space] <=> 4-Hydroxybenzoate [periplasm] | several | - | WP_089387513.1 | -
ADNtex: Adenosine transport via diffusion (extracellular to periplasm) | Adenosine [extracellular space] <=> Adenosine [periplasm] | several | - | - | -
ASO4tex: Arsenate transporter (extracellular to periplasm) | Arsenate [extracellular space] <=> Arsenate [periplasm] | several | - | WP_089387513.1 | -
BZtex: Benzoate transport via diffusion (extracellular to periplasm) | Benzoate [extracellular space] <=> Benzoate [periplasm] | several | - | WP_089387513.1 | -
CHOLS_ex: CHOLS LPAREN ex RPAREN | Choline sulfate [extracellular space] <=> Choline sulfate [periplasm] | several | - | - | -
FEENTERtonex: Fe-enterobactin transport via ton system (extracellular) | Fe-enterobactin [extracellular space] + H+ [periplasm] => H+ [cytosol] + Fe-enterobactin [periplasm] | several | - | - | -
GUAtex: Guanine transport via diffusion (extracellular to periplasm) | Guanine [extracellular space] <=> Guanine [periplasm] | several | - | WP_089387513.1 | -
HPAtex: 4-hydroxyphenylacetate transport via diffusion (extracellular to periplasm) | 4-Hydroxyphenylacetate [extracellular space] <=> 4-Hydroxyphenylacetate [periplasm] | several | - | WP_089387983.1 | -
K2L4Atex: KDO(2)-lipid IV A transport via vector (periplasm to extracellular) | KDO(2)-lipid IV(A) [periplasm] => KDO(2)-lipid IV(A) [extracellular space] | several | - | - | -
SALCHS4FEtonex: Salmochelin S4 Fe III transport via ton system extracellular | H+ [periplasm] + Salmochelin-S4-Fe-III [extracellular space] => H+ [cytosol] + Salmochelin-S4-Fe-III [periplasm] | several | - | - | -
TOLtex: Toluene  outer membrane porin transport | Toluene [extracellular space] <=> Toluene [periplasm] | several | - | WP_089387513.1 | -
URItex: Uridine transport via diffusion (extracellular to periplasm) | Uridine [extracellular space] <=> Uridine [periplasm] | several | - | - | -
NOVBCNtex: Novobiocin transport via diffusion (extracellular to periplasm) | Novobiocin [extracellular space] <=> Novobiocin [periplasm] | several | - | none (spontaneous) | -
NOVBCNtpp: Novobiocin transport via TolC system | H+ [periplasm] + Novobiocin [periplasm] => H+ [cytosol] + Novobiocin [extracellular space] | several | - | WP_089386384.1 and WP_089388123.1 and WP_089388124.1 | -
RFAMPtex: Rifampin transport via diffusion (extracellular to periplasm) | Rifampin [extracellular space] <=> Rifampin [periplasm] | several | - | none (spontaneous) | -
RFAMPtpp: Rifampin transport via TolC system | H+ [periplasm] + Rifampin [periplasm] => H+ [cytosol] + Rifampin [extracellular space] | several | - | WP_089386384.1 and WP_089388123.1 and WP_089388124.1 | -